L-histidine biosynthesis in Gallaecimonas pentaromativorans

Class: Amino-acid biosynthesis. Proteins placed by automatic annotation (unreviewed entries).

Sub-pathway: L-histidine from 5-phospho-alpha-D-ribose 1-diphosphate
Step 1 of 9: ATP phosphoribosyltransferase (EC 2.4.2.17). Genes: hisG (EDC28_102512, A0A3N1PPK2)
  1-(5-phospho-beta-D-ribosyl)-ATP + diphosphate = 5-phospho-alpha-D-ribose 1-diphosphate + ATP [RHEA:18473]
Step 3 of 9: phosphoribosyl-AMP cyclohydrolase (EC 3.5.4.19); phosphoribosyl-ATP diphosphatase (EC 3.6.1.31). Genes: hisI (EDC28_102519, A0A3N1PZX5)
  1-(5-phospho-beta-D-ribosyl)-5'-AMP + H2O = 1-(5-phospho-beta-D-ribosyl)-5-[(5-phospho-beta-D-ribosylamino)methylideneamino]imidazole-4-carboxamide [RHEA:20049]
  1-(5-phospho-beta-D-ribosyl)-ATP + H2O = 1-(5-phospho-beta-D-ribosyl)-5'-AMP + diphosphate + H(+) [RHEA:22828]
Step 4 of 9: 1-(5-phosphoribosyl)-5-[(5-phosphoribosylamino)methylideneamino]imidazole-4-carboxamide isomerase (EC 5.3.1.16). Genes: hisA (EDC28_102517, A0A3N1PDT1)
  1-(5-phospho-beta-D-ribosyl)-5-[(5-phospho-beta-D-ribosylamino)methylideneamino]imidazole-4-carboxamide = 5-[(5-phospho-1-deoxy-D-ribulos-1-ylimino)methylamino]-1-(5-phospho-beta-D-ribosyl)imidazole-4-carboxamide [RHEA:15469]
Step 5 of 9: imidazole glycerol-phosphate synthase (EC 4.3.2.10). Genes: hisF (EDC28_102518, A0A3N1PN26)
  5-[(5-phospho-1-deoxy-D-ribulos-1-ylimino)methylamino]-1-(5-phospho-beta-D-ribosyl)imidazole-4-carboxamide + L-glutamine = D-erythro-1-(imidazol-4-yl)glycerol 3-phosphate + 5-amino-1-(5-phospho-beta-D-ribosyl)imidazole-4-carboxamide + L-glutamate + H(+) [RHEA:24793]
Step 5 of 9: imidazole glycerol-phosphate synthase (EC 4.3.2.10); glutaminase (EC 3.5.1.2). Genes: hisH (EDC28_102516, A0A3N1PNN1)
  5-[(5-phospho-1-deoxy-D-ribulos-1-ylimino)methylamino]-1-(5-phospho-beta-D-ribosyl)imidazole-4-carboxamide + L-glutamine = D-erythro-1-(imidazol-4-yl)glycerol 3-phosphate + 5-amino-1-(5-phospho-beta-D-ribosyl)imidazole-4-carboxamide + L-glutamate + H(+) [RHEA:24793]
  L-glutamine + H2O = L-glutamate + NH4(+) [RHEA:15889]
Step 6 of 9: imidazoleglycerol-phosphate dehydratase (EC 4.2.1.19); histidinol-phosphatase (EC 3.1.3.15). Genes: hisB (EDC28_102515, A0A3N1PF93)
  D-erythro-1-(imidazol-4-yl)glycerol 3-phosphate = 3-(imidazol-4-yl)-2-oxopropyl phosphate + H2O [RHEA:11040]
  L-histidinol phosphate + H2O = L-histidinol + phosphate [RHEA:14465]
Step 7 of 9: histidinol-phosphate transaminase (EC 2.6.1.9). Genes: hisC (EDC28_102514, A0A3N1PSM9)
  L-histidinol phosphate + 2-oxoglutarate = 3-(imidazol-4-yl)-2-oxopropyl phosphate + L-glutamate [RHEA:23744]
Step 9 of 9: histidinol dehydrogenase (EC 1.1.1.23). Genes: hisD (EDC28_102513, A0A3N1PTQ8)
  L-histidinol + 2 NAD(+) + H2O = L-histidine + 2 NADH + 3 H(+) [RHEA:20641]
